Adenosylcobalamin biosynthesis in Allopseudospirillum japonicum

Class: Cofactor biosynthesis. Proteins placed by automatic annotation (unreviewed entries).

Sub-pathway: adenosylcobalamin from cob(II)yrinate a,c-diamide
Step 2 of 7: corrinoid adenosyltransferase (EC 2.5.1.17). Genes: SAMN05421831_108112 (A0A1H6SWG1)
  2 cob(II)alamin + reduced [electron-transfer flavoprotein] + 2 ATP = 2 adenosylcob(III)alamin + 2 triphosphate + oxidized [electron-transfer flavoprotein] + 3 H(+) [RHEA:28671]
  2 cob(II)yrinate a,c diamide + reduced [electron-transfer flavoprotein] + 2 ATP = 2 adenosylcob(III)yrinate a,c-diamide + 2 triphosphate + oxidized [electron-transfer flavoprotein] + 3 H(+) [RHEA:11528]
Step 7 of 7: adenosylcobinamide-GDP ribazoletransferase (EC 2.7.8.26). Genes: cobS (SAMN05421831_11238, A0A1H6U7P0)
  alpha-ribazole + adenosylcob(III)inamide-GDP = adenosylcob(III)alamin + GMP + H(+) [RHEA:16049]
  alpha-ribazole 5'-phosphate + adenosylcob(III)inamide-GDP = adenosylcob(III)alamin 5'-phosphate + GMP + H(+) [RHEA:23560]

Not placed at a step:
Member: nicotinate-nucleotide--dimethylbenzimidazole phosphoribosyltransferase (EC 2.4.2.21). Genes: cobT (SAMN05421831_11240, A0A1H6TV60)
  5,6-dimethylbenzimidazole + nicotinate beta-D-ribonucleotide = alpha-ribazole 5'-phosphate + nicotinate + H(+) [RHEA:11196]
